Propanoate metabolism in unclassified Coriobacteriia (metagenomic species pangenome msp_0666)
Subsystem of Gut microbiome atlas model msp_0666, a genome-scale metabolic model of unclassified Coriobacteriia (metagenomic species pangenome msp_0666). It holds 8 reactions.
The model file names no subsystems; reactions are grouped by the subsystem or pathway that their identifiers have in BiGG, VMH, KEGG or MetaCyc, so a group may be only a fragment of its pathway.

1. Propane-1,3-diol:NAD+ 1-oxidoreductase (rxn01710), EC 1.1.1.202
   NADH + H+ + Propanal -> NAD + Optal  (cytosol)

2. Lactoyl-CoA hydro-lyase (rxn02123), EC 4.2.1.54
   Lactoyl-CoA <-> H2O + Acrylyl-CoA  (cytosol)

3. Propanoyl-CoA:(acceptor) 2,3-oxidoreductase (rxn06691), EC 1.3.99.3
   Propionyl-CoA + Electron-transferring flavoprotein <-> Acrylyl-CoA + Reduced electron-transferring flavoprotein  (cytosol)

4. Acetyl-CoA:formate C-acetyltransferase (rxn04794), EC 2.3.1.54
   CoA + 2-Oxobutyrate -> Formate + Propionyl-CoA  (cytosol)

5. acetyl-CoA:phosphate acetyltransferase (rxn00670), EC 2.3.1.8
   Phosphate + H+ + Propionyl-CoA <-> CoA + Propionyl phosphate  (cytosol)

6. ATP:acetate phosphotransferase (rxn00985), EC 2.7.2.1, 2.7.2.15
   ADP + Propionyl phosphate -> ATP + H+ + Propionate  (cytosol)

7. Acetyl-CoA:propanoate CoA-transferase (rxn01056), EC 2.8.3.1
   Propionate + Lactoyl-CoA <-> Propionyl-CoA + L-Lactate  (cytosol)

8. 2-oxobutanoate:ferredoxin 2-oxidoreductase (CoA-propanoylating) (rxn14178), EC 1.2.7.1, 1.2.7.2
   CoA + 2-Oxobutyrate + 2 Oxidizedferredoxin <-> CO2 + 2 H+ + Propionyl-CoA + 2 Reducedferredoxin  (cytosol)